Menaquinone biosynthesis in Solibaculum mannosilyticum 12CBH8

Genome GCF_015140235.1 (Clostridia); 2 of 12 orthologous groups present.

- MenE/FadK, O-succinylbenzoic acid-CoA ligase (COG0318; EC 6.2.1.26): C12CBH8_RS00940 (WP_215533375.1, 548 aa), C12CBH8_RS04075 (WP_090267510.1, 843 aa)
- MtnN, Futalosine hydrolase (COG0775; EC 3.2.2.26): C12CBH8_RS04380 (WP_171846205.1, 243 aa)
Not found in this genome: MenF (COG1169), MenD (COG1165), MenH (COG0596), MenC (COG1441), MenB (COG0447), FadM (COG0824), MenA (COG1575), MqnA (COG1427), Add (COG1816), MqnD (COG2107)
